Tropane, piperidine and pyridine alkaloid biosynthesis in Alteromonas macleodii (strain DSM 17117 / Deep ecotype)
Subsystem of Path2Models BMID000000141289, a genome-scale metabolic model of Alteromonas macleodii (strain DSM 17117 / Deep ecotype). It holds 2 reactions and 4 genes.
The model assigns no subsystems; reactions are grouped by the KEGG pathway of their KEGG reaction, so a group may be only a fragment of its pathway. Arrows are two-way because the pipeline did not curate directions.

1. L-Phenylalanine:2-oxoglutarate aminotransferase (MNXR32168_i), EC 2.6.1.1, 2.6.1.24, 2.6.1.42, 2.6.1.5, 2.6.1.57, 2.6.1.58, 2.6.1.60, 2.6.1.7, 2.6.1.9
   2-oxoglutarate + L-phenylalanine <=> keto-phenylpyruvate + L-glutamate  (intracellular)
   Genes: MADE_1012305 or MADE_1013580 or MADE_1016640 or MADE_1013705

2. L-phenylalanine:pyruvate aminotransferase (MNXR8072_i), EC 2.6.1.58
   pyruvate + L-phenylalanine <=> keto-phenylpyruvate + L-alanine zwitterion  (intracellular)
   Genes: MADE_1012305 or MADE_1013580 or MADE_1013705 or MADE_1016640